L-kynurenine degradation in Chitinophaga flava

Class: Amino-acid degradation. Proteins placed by automatic annotation (unreviewed entries).

Sub-pathway: L-alanine and anthranilate from L-kynurenine
Step 1 of 1: kynureninase (EC 3.7.1.3). Genes: kynU (DF182_15415, A0A365Y5L5)
  3-hydroxy-L-kynurenine + H2O = 3-hydroxyanthranilate + L-alanine + H(+) [RHEA:25143]
  L-kynurenine + H2O = anthranilate + L-alanine + H(+) [RHEA:16813]
